L-tryptophan degradation via kynurenine pathway in Shimia marina

Class: Amino-acid degradation. Proteins placed by automatic annotation (unreviewed entries).

Sub-pathway: L-kynurenine from L-tryptophan
Step 1 of 2: tryptophan 2,3-dioxygenase (EC 1.13.11.11). Genes: kynA (SHM7688_02681, A0A0P1ERT5)
  L-tryptophan + O2 = N-formyl-L-kynurenine [RHEA:24536]
